1-deoxy-D-xylulose 5-phosphate biosynthesis in Nocardioides marinus

Class: Metabolic intermediate biosynthesis. Proteins placed by automatic annotation (unreviewed entries).

Sub-pathway: 1-deoxy-D-xylulose 5-phosphate from D-glyceraldehyde 3-phosphate and pyruvate
Step 1 of 1: 1-deoxy-D-xylulose-5-phosphate synthase (EC 2.2.1.7). Genes: dxs (BKA05_001586, A0A7Y9YD79)
  D-glyceraldehyde 3-phosphate + pyruvate + H(+) = 1-deoxy-D-xylulose 5-phosphate + CO2 [RHEA:12605]
